EMBL GEMs Thorsellia anophelis DSM 18579: Exchange and demand reactions
Organism: Thorsellia anophelis DSM 18579
259 reactions.

Boundary reactions, extracellular space, both ways: (R)-Propane-1,2-diol; D-Glucose; H2O; 1,4-alpha-D-glucan; 2',3'-Cyclic AMP; 2',3'-Cyclic CMP; 2',3'-Cyclic GMP; 2',3'-Cyclic UMP; H+; Bicarbonate; 2 Hydroxymethyl phenol; 2-Phosphoglycolate; D-Glycerate 2-phosphate; 3,4-Dihydroxyphenylacetaldehyde; L-Leucine; 3'-AMP; 3'-cmp; 3'-GMP; 3 Hydroxyphenylacetic acid; 3-Hydroxypropanoate; 3-Oxoadipate; L-alanine-D-glutamate-meso-2,6-diaminoheptanedioate; 3-Phospho-D-glycerate; 3'-UMP; 4-Hydroxyphenylacetaldehyde; L-Alanine; 4-Hydroxy-L-threonine; Chloride; L-alanine-D-glutamate-meso-2,6-diaminoheptanedioate-D-alanine; 5-Methylthio-D-ribose; L-Arabinose; 4-Aminobutanoate; Acetaldehyde; N-Acetyl-D-galactosamine 1-phosphate; N-Acetyl-D-glucosamine 1-phosphate; N-Acetyl-D-glucosamine; Acetate; Choline; N-Acetyl-D-mannosamine; N-Acetylmuramate; 4-Amino-4-deoxy-L-arabinose modified core oligosaccharide lipid A; Cis-Aconitate; Phosphate; O-Acetyl-L-serine; Ammonium; Adenine; Agmatine; L-Malate; D-Alanyl-D-alanine; L-Asparagine; L-Cysteine; D-Alanine; L-Glutamine; Glycine; L-Serine; L-Threonine; L-Arginine; Allantoin; AMP; Cys-Gly; Maltose; Maltotriose; N-Acetyl-D-glucosamine(anhydrous)N-Acetylmuramic acid; D Arabinose; Fe3+; Arbutin; L-Lysine; Ornithine; L-Ascorbate; L-Aspartate; L-Phenylalanine; Arsenite; Arsenate; Potassium; L-Proline; Beta-Alanine; Cellobiose; Methanol; Alpha Methyl D glucoside; Beta Methylglucoside; Butyrate (n-C4:0); Benzoate; Calcium; N,N'-diacetylchitobiose; Magnesium; Mn2+; Co2+; Zinc; Succinate; Formate; Cold adapted KDO(2)-lipid (A); CMP; CO2; Core oligosaccharide lipid A; L-Carnitine; Cytosine; Cu2+; Cu+; Hydrogen cyanide; Cyanate; O2; D-Cysteine; L-Glutamate; Cytidine; Deoxyinosine; DAMP; Decanoate (n-C10:0); DCMP; Deoxycytidine; 2-Dehydro-3-deoxy-D-gluconate; DGMP; Deoxyguanosine; DIMP; D-Lactate; Dimethyl sulfide; Dimethyl sulfoxide; Dopamine; Deoxyribose; DTMP; DUMP; Deoxyuridine; (enterobacterial common antigen)x4 core oligosaccharide lipid A; Phosphoethanolamine KDO(2)-lipid (A); Hexadecanoate (n-C16:0); Ethanolamine; Ethanol; H2; Formaldehyde; Fe2+; Enterochelin; Fe-enterobactin; Formamide; D-Fructose; D-Fructuronate; Fumarate; D-Glucose 1-phosphate; Sn-Glycero-3-phosphocholine; Sn-Glycero-3-phosphoethanolamine; Glycerophosphoglycerol; Sn-Glycero-3-phospho-1-inositol; Glycerophosphoserine; Alpha-D-Galactose 1-phosphate; D-Galactose; Beta D-Galactose; D-Galactonate; Galactitol; GDP; Reduced glutathione; D-Gluconate; D-Glucuronate 1-phosphate.
Boundary reactions, extracellular space, both ways: D-Glucuronate; Beta-1,3/1,4-glucan (Barley, n=6, Glc beta1->3,4 Glc); Beta-1,3/1,4-glucan (Barley, n=4, Glc beta1->3,4 Glc); Glycerol 3-phosphate; D-Glyceraldehyde; Glycine betaine; Glycerol 2-phosphate; Glycolate; Glycerol; GMP; Guanosine; Hydrogen peroxide; GTP; Guanine; Hydrogen sulfide; L-Histidine; 4-Hydroxyphenylacetate; Hydroquinone; Hypoxanthine; Hexanoate (n-C6:0); Taurine; Isocitrate; IMP; Indole; Myo-Inositol; KDO(2)-lipid IV(A); Lactose; L-alanine-L-glutamate; KDO(2)-lipid (A); Hepta-acylated core oligosaccharide lipid A (E. coli); Hepta-acylated KDO(2)-lipid (A); Lipoate; L-Lactate; Laminaribiose; D-Malate; Maltohexaose; Maltopentaose; Maltotetraose; 2(alpha-D-Mannosyl)-D-glycerate; Melibiose; L-Methionine; Molybdate; Nitrous oxide; Nitrogen; Nicotinate; NMN; Nitrite; UMP; Nitrate; Nitric oxide; Uridine; Oxaloacetate; Octanoate (n-C8:0); Orotate; Phenylacetaldehyde; Phenylacetic acid; Propionate (n-C3:0); Phenylpropanoate; L-Prolinylglycine; Putrescine; Pyridoxamine; Pyruvate; Quinate; UDPglucose; Sulfate; L-Tryptophan; L-Tyrosine; L-Valine; Raffinose; Spermidine; Thiocyanate; UDPgalactose; Urea; D-Ribose; Salmochelin-S4-Fe-III; Salmochelin-S4; Salicin; D-Sorbitol; Sulfite; Sulfur; Sucrose; D-tartrate; L-tartrate; Tetrathionate; Thiamin; Thymidine; Trimethylamine; Trimethylamine N-oxide; Toluene; Trehalose; Thiosulfate; Tyramine; UDP-N-acetyl-D-glucosamine; UDP-N-acetyl-D-galactosamine; UDP-D-glucuronate; Uracil; Xanthine; Xanthosine 5'-phosphate; Xanthosine; Xylotriose; D-Xylose; Xylobiose; L-Xylulose.
Boundary reactions, cytosol, leaves the system: 2-Octaprenyl-6-hydroxyphenol; 5'-deoxyribose; Heme O; Lipoate (protein bound); Molybdate; (2R,4S)-2-methyl-2,3,3,4-tetrahydroxytetrahydrofuran.